Organism: Callithrix jacchus

Ligands in cell-cell communication lists:
1. NPTX1: listed by ConnectomeDB2025; inferred from the human pair; PMID 9261167
2. NPTX2: listed by ConnectomeDB2025; inferred from the human pair; PMID 30833544, 9261167

Receptor: NPTXR